TRNA-queuosine biosynthesis in Anaerobacillus alkaliphilus

Class: tRNA modification. Proteins placed by automatic annotation (unreviewed entries).

Member: preQ1 synthase (EC 1.7.1.13). Genes: queF (DS745_05805, A0A4V1LGR2)
  7-aminomethyl-7-carbaguanine + 2 NADP(+) = 7-cyano-7-carbaguanine + 2 NADPH + 3 H(+) [RHEA:13409]
Member: tRNA-guanosine(34) preQ1 transglycosylase (EC 2.4.2.29). Genes: tgt (DS745_13680, A0A4Q0VRC4)
  7-aminomethyl-7-carbaguanine + guanosine(34) in tRNA = 7-aminomethyl-7-carbaguanosine(34) in tRNA + guanine [RHEA:24104]
Member: S-adenosylmethionine:tRNA ribosyltransferase-isomerase (EC 2.4.99.17). Genes: queA (DS745_13675, A0A4Q0VSX7)
  7-aminomethyl-7-carbaguanosine(34) in tRNA + S-adenosyl-L-methionine = epoxyqueuosine(34) in tRNA + adenine + L-methionine + 2 H(+) [RHEA:32155]
Member: epoxyqueuosine reductase (EC 1.17.99.6). Genes: queG (DS745_11225, A0A4Q0VS59)
  epoxyqueuosine(34) in tRNA + AH2 = queuosine(34) in tRNA + A + H2O [RHEA:32159]
